Organism: Sequoiadendron giganteum
Source: MapMan bin assignment (PLAZA 5.0)

Genes assigned to this bin (7):
SEGI_01146, SEGI_35877, SEGI_37061, SEGI_36481, SEGI_07853, SEGI_03802, SEGI_38099

MapMan bin: Protein homeostasis > proteolysis > cysteine-type peptidase activities > C26-class gamma-glutamyl peptidase
Identifier: 19.4.1.5
Parent bin: Protein homeostasis > proteolysis > cysteine-type peptidase activities
